One subsystem of AGORA2 Blautia wexlerae ERR1204036, a genome-scale metabolic model of Blautia wexlerae ERR1204036, version 2.01: 6 reactions and 11 genes.

1. arabinotriose arabinosidase, EC 3.2.1.55
   Arabinotriose + 2 H2O => 3 L-arabinose  (extracellular space)
   Genes: ERR1204036.contigs.RAST.CDS.1446 or (ERR1204036.contigs.RAST.CDS.1441 or ERR1204036.contigs.RAST.CDS.1435)
   MetaNetX MNXR80461

2. a-galactosidase (stachyose), EC 3.2.1.22
   H2O + Stachyose <=> D-Galactose + Raffinose  (cytosol)
   Genes: ERR1204036.contigs.RAST.CDS.2656 or ERR1204036.contigs.RAST.CDS.2650
   MetaNetX MNXR35877

3. Raffinose galactohydrolase, EC 3.2.1.22
   H2O + Raffinose => D-Galactose + Sucrose  (cytosol)
   Genes: ERR1204036.contigs.RAST.CDS.2650 or ERR1204036.contigs.RAST.CDS.2656
   MetaNetX MNXR32322

4. sucrose hydrolyzing enzyme, EC 3.2.1.26
   H2O + Sucrose => D-Fructose + D-glucose  (cytosol)
   Genes: ERR1204036.contigs.RAST.CDS.150
   MetaNetX MNXR93687

5. raffinose hydrolyzing enzyme, EC 3.2.1.26
   H2O + Raffinose => D-Fructose + Melibiose  (cytosol)
   Genes: ERR1204036.contigs.RAST.CDS.2889 or ERR1204036.contigs.RAST.CDS.3767 or ERR1204036.contigs.RAST.CDS.98 or ERR1204036.contigs.RAST.CDS.96 or ERR1204036.contigs.RAST.CDS.1806
   MetaNetX MNXR84097

6. a-galactosidase (melibiose), EC 3.2.1.22
   H2O + Melibiose => D-Galactose + D-glucose  (cytosol)
   Genes: ERR1204036.contigs.RAST.CDS.2656 or ERR1204036.contigs.RAST.CDS.2650
   MetaNetX MNXR93706

Genes: ERR1204036.contigs.RAST.CDS.1446, ERR1204036.contigs.RAST.CDS.1441, ERR1204036.contigs.RAST.CDS.1435, ERR1204036.contigs.RAST.CDS.2656, ERR1204036.contigs.RAST.CDS.2650, ERR1204036.contigs.RAST.CDS.2889, ERR1204036.contigs.RAST.CDS.3767, ERR1204036.contigs.RAST.CDS.98, ERR1204036.contigs.RAST.CDS.96, ERR1204036.contigs.RAST.CDS.1806, ERR1204036.contigs.RAST.CDS.150

Subsystem: Plant polysaccharide degradation